One subsystem of AGORA2 Lachnospiraceae nov ERR2230056, a genome-scale metabolic model of Lachnospiraceae nov ERR2230056, version 2.01: 18 reactions and 2 genes.
Reactions are grouped by the subsystem they have in other AGORA2 strains.

- L-alanyl-L-aspartate + H2O <-> L-alanine + L-aspartate in the cytoplasm. Hydrolysis of L-alanyl-L-aspartate (EC 3.4.11.23), encoded by ERR2230056.contigs.RAST.CDS.3543 or ERR2230056.contigs.RAST.CDS.856.
- L-alanyl-L-glutamine + H2O <-> L-alanine + L-glutamine in the cytoplasm. Hydrolysis of L-alanyl-L-glutamine (EC 3.4.11.23), encoded by ERR2230056.contigs.RAST.CDS.3543 or ERR2230056.contigs.RAST.CDS.856.
- L-alanyl-L-glutamate + H2O <-> L-alanine + L-glutamate in the cytoplasm. Hydrolysis of L-alanyl-L-glutamate (EC 3.4.11.23), encoded by ERR2230056.contigs.RAST.CDS.3543 or ERR2230056.contigs.RAST.CDS.856.
- L-alanylglycine + H2O <-> L-alanine + Glycine in the cytoplasm. Hydrolysis of L-alanylglycine (EC 3.4.11.23), encoded by ERR2230056.contigs.RAST.CDS.3543 or ERR2230056.contigs.RAST.CDS.856.
- L-alanyl-L-histidine + H2O <-> L-alanine + L-histidine in the cytoplasm. Hydrolysis of L-alanyl-L-histidine (EC 3.4.11.23), encoded by ERR2230056.contigs.RAST.CDS.3543 or ERR2230056.contigs.RAST.CDS.856.
- L-alanyl-L-leucine + H2O <-> L-alanine + L-leucine in the cytoplasm. Hydrolysis of L-alanyl-L-leucine (EC 3.4.11.23), encoded by ERR2230056.contigs.RAST.CDS.3543 or ERR2230056.contigs.RAST.CDS.856.
- L-alanyl-L-threonine + H2O <-> L-alanine + L-threonine in the cytoplasm. Hydrolysis of L-alanyl-L-threonine (EC 3.4.11.23), encoded by ERR2230056.contigs.RAST.CDS.3543 or ERR2230056.contigs.RAST.CDS.856.
- H2O + L-methionyl-L-alanine <-> L-alanine + L-methionine in the cytoplasm. Hydrolysis of L-methionyl-L-alanine (EC 3.4.11.23), encoded by ERR2230056.contigs.RAST.CDS.3543 or ERR2230056.contigs.RAST.CDS.856.
- Glycyl-L-methionine + H2O <-> Glycine + L-methionine in the cytoplasm. Hydrolysis of Glycyl-L-methionine (EC 3.4.11.23), encoded by ERR2230056.contigs.RAST.CDS.3543 or ERR2230056.contigs.RAST.CDS.856.
- Glycyl-L-asparagine + H2O <-> L-asparagine + Glycine in the cytoplasm. Hydrolysis of Glycyl-L-asparagine (EC 3.4.11.23), encoded by ERR2230056.contigs.RAST.CDS.3543 or ERR2230056.contigs.RAST.CDS.856.
- Glycyl-L-aspartate + H2O <-> L-aspartate + Glycine in the cytoplasm. Hydrolysis of Glycyl-L-aspartate (EC 3.4.11.23), encoded by ERR2230056.contigs.RAST.CDS.3543 or ERR2230056.contigs.RAST.CDS.856.
- Glycyl-L-glutamine + H2O <-> L-glutamine + Glycine in the cytoplasm. Hydrolysis of Glycyl-L-glutamine (EC 3.4.11.23), encoded by ERR2230056.contigs.RAST.CDS.3543 or ERR2230056.contigs.RAST.CDS.856.
- Glycyl-L-glutamate + H2O <-> L-glutamate + Glycine in the cytoplasm. Hydrolysis of Glycyl-L-glutamate (EC 3.4.11.23), encoded by ERR2230056.contigs.RAST.CDS.3543 or ERR2230056.contigs.RAST.CDS.856.
- Glycylleucine + H2O <-> Glycine + L-leucine in the cytoplasm. Hydrolysis of Glycylleucine (EC 3.4.11.2), encoded by ERR2230056.contigs.RAST.CDS.3543 or ERR2230056.contigs.RAST.CDS.856.
- Glycylphenylalanine + H2O <-> Glycine + L-phenylalanine in the cytoplasm. Hydrolysis of Glycylphenylalanine (EC 3.4.11.2), encoded by ERR2230056.contigs.RAST.CDS.3543 or ERR2230056.contigs.RAST.CDS.856.
- Glycylproline + H2O <-> Glycine + L-proline in the cytoplasm. Hydrolysis of Prolylglycine (EC 3.4.13.18), encoded by ERR2230056.contigs.RAST.CDS.3543 or ERR2230056.contigs.RAST.CDS.856.
- Glycyl-L-tyrosine + H2O <-> Glycine + L-tyrosine in the cytoplasm. Hydrolysis of Glycyl-L-tyrosine (EC 3.4.11.23), encoded by ERR2230056.contigs.RAST.CDS.3543 or ERR2230056.contigs.RAST.CDS.856.
- Gly-Cys + H2O -> L-cysteine + Glycine in the cytoplasm. Gly-Cys aminopeptidase, encoded by ERR2230056.contigs.RAST.CDS.3543 or ERR2230056.contigs.RAST.CDS.856.

Subsystem: Peptide metabolism